PlantSEED subsystem: UDP-L-rhamnose Biosynthesis

Organism: Solanum lycopersicum. PlantSEED functional roles with their genes and reactions; genes were assigned by protein similarity to curated Arabidopsis enzymes.

UDP-glucose 4,6-dehydratase (EC 4.2.1.76)
  genes: LOC101257808 (Solyc10g007480.2.1), LOC101249663 (Solyc07g062130.2.1), LOC101248505 (Solyc08g069110.2.1)
  UDP-glucose => H2O + UDP-4-oxo-6-deoxy-D-glucose
UDP-4-dehydro-rhamnose reductase (EC 1.1.1.-)
  genes: LOC101257808 (Solyc10g007480.2.1), LOC101249663 (Solyc07g062130.2.1), LOC101248505 (Solyc08g069110.2.1), LOC101249670 (Solyc08g080140.2.1)
  NADPH + H+ + UDP-4-oxo-6-deoxy-D-glucose <=> NADP + UDP-L-rhamnose

Class: Carbohydrates

MetaCyc pathways covered: UDP-β-L-rhamnose biosynthesis